Solyc12g010890.1 targets
Solanum lycopersicum, PlantRegMap

Method: promoter motif matches that lie in conserved elements or pass the FunTFBS conservation filter

Targets with a functional binding site (FunTFBS) (262):
HAM, Solyc10g005650.2, Solyc03g121460.1, Solyc03g025290.2, Solyc12g042340.1, Solyc12g094480.1, Solyc02g071720.2, Solyc02g094390.2, Solyc01g007840.2, Solyc01g095790.2, Solyc11g010630.2, Solyc06g073950.2, Solyc03g095400.1, Solyc07g008880.2, Solyc05g023690.1, Solyc12g094690.1, Solyc08g081170.2, Solyc08g078280.1, Solyc01g058300.1, Solyc03g033630.2, Solyc09g075280.1, ARF17, Solyc07g055280.2, Solyc07g065540.1, Solyc06g083270.2,
Solyc01g096870.2, Solyc02g078230.1, Solyc11g068870.1, Solyc08g080690.2, Solyc01g106870.2, Solyc06g063240.2, Solyc12g009120.1, Solyc10g047300.1, Solyc10g080660.1, Solyc01g086910.2, Solyc04g071090.2, MAPKKKe, Solyc08g005230.2, Solyc11g071270.1, Solyc09g075060.2, Solyc05g048810.2, Solyc12g006120.1, Solyc02g086390.1, Solyc02g083840.1, Solyc06g008580.2, Solyc01g088670.1, Solyc07g005440.1, Solyc12g011050.1, Solyc02g081160.2, Solyc01g100790.1,
Solyc01g006360.2, Solyc11g013520.1, Solyc04g014250.2, Solyc11g028250.1, Solyc08g081960.1, Solyc01g097730.2, Solyc07g053860.2, Solyc08g079550.1, Solyc06g053700.1, Solyc02g085860.2, Solyc09g009820.2, Solyc12g013530.1, Solyc02g070870.2, Solyc07g006020.2, Solyc03g119460.2, Solyc05g007030.2, Solyc09g090340.1, Solyc10g006070.2, Solyc05g018060.1, Solyc10g051310.1, Solyc11g068700.1, Solyc11g044870.1, Solyc07g006070.1, SGT1, Solyc10g084210.1,
Solyc07g063500.2, Solyc06g082510.2, Solyc11g068640.1, Solyc11g012750.1, Solyc02g071140.2, Solyc08g067950.2, GR1, Solyc06g052090.1, Solyc06g048950.2, Solyc08g061240.1, Solyc08g044230.1, Solyc09g007040.1, GRAS10, Solyc07g053520.1, Solyc06g062990.1, Solyc04g016160.2, Solyc01g067790.2, Solyc01g095360.2, Solyc11g013370.1, Solyc04g079420.2, Solyc03g043660.2, Solyc08g080520.2, Solyc08g062580.1, Solyc05g015500.2, Solyc01g066630.1,
Solyc01g108430.2, Solyc12g055750.1, Solyc04g080640.1, Solyc11g008850.1, Solyc09g009060.1, Solyc05g007150.2, Solyc12g094510.1, Solyc08g074410.2, Solyc04g078000.2, Solyc04g078490.1, Solyc08g068050.2, Solyc11g028020.1, Solyc06g072050.2, Solyc06g061000.2, Solyc07g043560.2, Solyc08g007860.2, Solyc01g067830.2, Solyc11g013180.1, Solyc03g112690.1, Solyc03g115770.2, Solyc11g013270.1, Solyc08g062280.1, ERF-F6, Solyc06g076900.2, Solyc03g007070.2,
Solyc11g011970.1, Solyc02g068800.1, Solyc08g006160.2, Solyc09g008820.2, Solyc02g071230.1, Solyc06g062930.1, Solyc06g034390.1, Solyc04g071630.2, TRM17/20a, Solyc04g072910.2, Solyc02g079200.1, CIPK11, Solyc11g033280.1, Solyc08g006610.2, Solyc12g099890.1, Solyc03g113000.2, Solyc08g078320.2, Solyc08g061880.1, Solyc03g044910.1, Solyc03g007970.1, Solyc09g076010.2, Solyc03g059030.2, Solyc01g006140.2, Solyc10g085450.1, Solyc09g090970.2,
Solyc12g087790.1, Solyc11g069230.1, Solyc03g119990.2, Solyc12g007060.1, Solyc10g006210.1, Solyc09g010650.1, TBG7, Solyc01g065680.2, MET1, Solyc08g082880.2, Solyc03g117140.1, Solyc06g036430.2, Solyc12g088360.1, Solyc12g014030.1, Solyc06g071850.2, Solyc12g096210.1, Solyc07g063450.1, Solyc06g076850.2, Solyc11g005050.1, Solyc12g096430.1, Solyc12g013950.1, Solyc02g091660.2, Solyc09g009770.2, Solyc05g006640.2, ERF7,
Solyc01g111410.2, Solyc02g089800.2, Solyc04g078210.1, Solyc09g083220.2, Solyc10g036760.1, Solyc09g072970.2, Solyc09g065540.2, Solyc01g087720.2, Solyc07g064260.2, Solyc01g106340.2, Solyc01g065700.2, Solyc03g045050.2, Solyc06g071450.2, Solyc10g050850.1, Solyc04g071100.1, Solyc01g107870.2, Solyc06g005990.2, Solyc11g008590.1, Solyc02g089890.2, Solyc09g025250.2, Solyc09g005550.2, Solyc12g099810.1, Solyc02g078120.1, Solyc03g122030.1, Solyc12g010480.1,
Solyc04g072200.1, Solyc10g085190.1, Solyc01g109080.2, Solyc05g053440.2, Solyc01g107580.2, Solyc02g092950.2, Solyc11g068710.1, adc1, Solyc06g068240.2, Solyc01g068260.2, Solyc04g074760.2, Solyc06g071630.1, Solyc03g114120.2, Solyc10g005610.1, Solyc11g006320.1, Solyc01g005480.2, Solyc03g083210.2, Solyc11g011480.1, Solyc09g082980.2, Solyc04g079150.1, Solyc01g094940.2, Solyc12g098700.1, Solyc09g008400.2, Solyc06g076890.1, Solyc10g083920.1,
Solyc09g090960.2, Solyc08g065210.1, Solyc06g068400.2, Solyc03g007740.2, Solyc04g049420.1, Solyc05g008670.2, Solyc11g039810.1, Solyc10g050540.1, Solyc01g008360.2, Solyc07g045440.1, Solyc12g007110.1, Solyc05g008190.2, Solyc04g080430.2, Solyc04g007640.2, TFT1, Solyc10g078290.1, Solyc03g093150.1, Solyc09g010050.1, Solyc05g013730.2, Solyc10g007170.1, Solyc02g092390.2, Solyc11g016990.1, Solyc02g063130.2, Solyc03g118660.2, Solyc11g069010.1,
Solyc09g092010.1, Solyc04g008510.2, Solyc09g097830.2, Solyc10g084820.1, Solyc03g032020.2, Solyc02g085850.1, Solyc04g005590.2, Solyc11g065220.1, Solyc01g010650.2, Solyc01g081070.2, Solyc06g005290.2, Solyc07g053660.2

Targets with a motif in a conserved element (668):
Solyc11g010890.1, Solyc04g015580.2, Solyc10g085100.1, Solyc07g054470.1, Solyc08g078990.1, Solyc06g076480.2, Solyc05g055690.1, Solyc12g010790.1, Solyc11g005800.1, Solyc10g037860.1, Solyc06g054560.2, Solyc03g117970.2, Solyc01g110490.2, Solyc11g008800.1, pglcat8, Solyc08g081370.1, Solyc05g013990.2, Solyc08g076810.2, Solyc10g078980.1, Solyc09g092360.2, Solyc06g005040.1, Solyc12g009060.1, Solyc11g065260.1, Solyc07g006580.2, Solyc06g071880.2,
PURA, Solyc06g083010.1, Solyc08g074570.1, Solyc11g010560.1, Solyc10g079100.1, Solyc04g005820.2, Solyc12g098500.1, Solyc04g011640.2, Solyc01g010950.2, Solyc01g005840.2, Solyc12g094430.1, Solyc01g100260.2, Solyc01g006720.2, Solyc05g009350.2, Solyc06g062630.2, Solyc08g079700.1, Solyc08g067980.1, Solyc06g084130.2, Solyc01g102730.2, Solyc11g008820.1, Solyc12g036590.1, Solyc08g078150.1, Solyc00g010550.1, Solyc01g073920.2, Solyc12g007200.1,
Solyc08g006520.1, Solyc09g064910.1, Solyc02g089970.2, Solyc09g007180.2, ERF-F3, Solyc00g030100.1, Solyc11g040120.1, Solyc12g035550.1, Solyc11g010420.1, Solyc02g069750.1, Solyc06g071350.2, Solyc01g109280.2, Solyc12g013470.1, Solyc09g091410.1, Solyc00g128870.2, Solyc02g089320.2, Solyc06g075180.1, Solyc02g087260.1, Solyc01g006100.2, Solyc07g053820.2, Solyc02g081530.1, Solyc06g084470.2, Solyc11g007590.1, Solyc03g120870.2, Solyc09g075990.2,
Solyc04g007740.1, Solyc02g072530.1, RPL8, Solyc11g010780.1, Solyc07g008190.2, Solyc11g006080.1, GID2, Solyc10g080160.1, Solyc03g043630.1, Solyc01g007900.2, Solyc04g074590.2, Solyc10g078280.2, Solyc06g050820.1, Solyc03g111660.2, Solyc01g079680.2, Solyc08g007910.2, Solyc05g052050.1, Solyc07g008530.1, Solyc12g096470.1, Solyc05g047520.2, Solyc02g091970.2, Solyc04g074730.1, Solyc00g256710.1, Solyc01g008170.2, Solyc05g052420.1,
Solyc03g007590.2, H2B-3, Solyc02g085840.2, Solyc12g089290.1, Solyc12g088290.1, Solyc10g006250.2, Solyc06g082990.2, Solyc03g119590.1, Solyc10g019040.1, Solyc01g090650.1, Solyc11g010430.1, Solyc05g052660.1, Solyc06g076310.1, Solyc02g070690.1, Solyc01g107460.2, Solyc05g009850.2, Solyc07g065760.1, Solyc07g006810.2, Solyc02g086660.2, Solyc09g009630.2, Solyc08g007030.2, Solyc02g064660.1, Solyc12g044610.1, Solyc05g025590.2, Solyc11g032200.1,
Solyc10g079510.1, Solyc06g075640.1, Solyc12g015710.1, Solyc12g044620.1, Solyc12g096930.1, Solyc01g106200.1, Solyc11g069440.1, Solyc11g008780.1, Solyc11g027650.1, Solyc11g027820.1, Solyc02g062270.2, Solyc10g085020.1, Solyc02g070360.2, Solyc06g066710.1, Solyc02g064670.1, Solyc10g086080.1, Solyc04g072930.1, Solyc01g097110.1, Solyc05g012210.2, Solyc07g043140.1, Solyc11g005980.1, Solyc06g076110.1, Solyc11g066060.1, Solyc11g040110.1, Solyc02g079380.1,
Solyc09g009360.1, Solyc04g072020.2, RAV2, PK5, Solyc08g008130.2, GAL83, Solyc10g008950.2, Solyc04g074720.2, Solyc06g017930.1, Solyc04g079850.1, Solyc08g041860.1, Solyc10g077030.1, Solyc10g077090.1, Solyc09g009600.1, Solyc01g006780.2, Solyc08g059660.1, Solyc01g009850.2, VP2, CIPK6, Solyc11g066660.1, Solyc01g108670.2, Solyc04g040110.2, Solyc07g045170.2, Solyc12g044800.1, Solyc03g118910.1,
Solyc06g072250.2, Solyc12g010910.1, hb-1, Solyc05g014410.1, Solyc09g007660.1, Solyc01g087590.2, Solyc09g090380.1, MRLK1, Solyc10g083760.1, Solyc10g081750.1, Solyc02g063450.2, Solyc10g079840.1, Solyc00g013180.1, Solyc02g090760.2, Solyc03g121870.2, Solyc10g055720.1, Solyc02g082310.1, Solyc07g007050.1, Solyc03g031460.1, Solyc05g011820.1, Solyc07g042260.2, Solyc03g122050.1, Solyc06g005440.1, Solyc12g096590.1, Solyc06g069480.2,
Solyc03g121960.2, Solyc09g010430.1, Solyc08g065140.1, Solyc12g056420.1, Solyc10g081960.1, Solyc02g092740.1, Solyc01g058490.1, Solyc11g067020.1, Solyc05g006080.1, Solyc08g036510.1, CHS1, Solyc11g007250.1, Solyc08g082730.2, Solyc03g112870.2, Solyc00g019970.2, Solyc07g005880.2, Solyc10g005490.2, Solyc06g069510.2, Solyc04g010080.2, Solyc07g066190.1, Solyc07g065470.2, Solyc10g054570.1, Solyc05g025570.1, Solyc10g086070.1, Solyc02g092090.1,
Solyc02g069920.2, Solyc01g108220.2, Solyc06g043270.1, Solyc11g071930.1, Solyc03g113090.2, Solyc12g099330.1, Lemir, Solyc11g007840.1, Solyc07g062960.1, Solyc04g076990.2, Solyc10g055460.1, Solyc11g005700.1, Solyc06g062790.2, Solyc01g105140.2, Solyc01g006820.2, Solyc10g076300.1, Solyc01g104930.1, Solyc04g026220.2, ARF2B, Solyc12g098950.1, Solyc04g071040.2, Solyc12g055810.1, Solyc07g053580.1, Solyc02g085130.2, Solyc06g082970.2,
Solyc12g096480.1, Solyc10g079370.1, Solyc07g042460.1, Solyc11g042810.1, Solyc10g079850.1, Solyc03g083550.1, Solyc08g076080.2, Solyc04g077230.1, Solyc01g107200.2, Solyc04g014210.2, Solyc04g014270.2, Solyc05g052850.2, Solyc01g094800.2, MSH1, Solyc10g084970.1, Solyc03g115980.1, Solyc09g009140.2, Solyc08g066900.1, Solyc03g044430.2, Solyc11g065830.1, Solyc09g066140.2, Solyc01g103640.2, Solyc03g025540.2, Solyc11g012280.1, Solyc10g006460.2,
Solyc02g080510.1, Solyc04g056410.2, Solyc06g073670.2, Solyc04g016010.2, FKBP20-1, Solyc11g008290.1, Solyc10g080090.1, Solyc09g042760.1, Solyc04g015470.2, Solyc10g039190.1, Solyc03g115740.1, Solyc08g076730.2, Solyc02g079360.1, Solyc01g021600.2, RPA32b, Solyc07g054320.2, Solyc03g118320.1, Solyc07g066350.1, Solyc09g011150.1, Solyc12g098630.1, Solyc10g008170.2, Solyc09g092070.2, Solyc04g012170.2, ER43, Solyc10g083260.1,
Solyc08g008470.1, Solyc10g081930.1, Solyc03g025250.2, Solyc10g047210.1, Solyc08g068840.2, Solyc08g013820.2, Solyc11g011010.1, Solyc09g060020.1, Solyc04g050900.1, Solyc02g070810.2, Solyc11g069600.1, Solyc12g008700.1, Solyc06g069520.2, Solyc11g066860.1, Solyc05g051970.2, Solyc10g055390.1, Solyc11g042930.1, Solyc07g008950.2, Solyc12g009030.1, Solyc02g079270.2, Solyc10g044740.1, Solyc11g007110.1, Solyc02g014130.1, Solyc03g095780.1, Solyc11g008380.1,
Solyc02g084590.2, Solyc11g010650.2, Solyc11g073250.1, Solyc08g082020.2, Solyc01g096110.2, Solyc12g008780.1, Solyc09g082310.1, Solyc02g072080.1, Solyc03g114160.1, Solyc08g065950.1, Solyc05g043340.2, Solyc01g091930.2, Solyc01g108420.2, Solyc09g055230.2, Solyc01g090500.2, Solyc12g098400.1, Solyc03g096770.1, Solyc10g077100.1, Solyc12g006010.1, Solyc06g084480.2, Solyc12g057140.1, Solyc03g121370.2, Solyc12g009610.1, Solyc02g014190.2, Solyc11g022390.1,
Solyc11g010390.1, Solyc11g011470.1, Solyc11g040030.1, Solyc09g010520.2, Solyc04g054170.2, Solyc08g067320.1, Solyc01g068180.2, Solyc10g084550.1, Solyc05g056460.2, Solyc12g038990.1, Solyc02g087850.1, Solyc03g098200.2, Solyc12g007170.1, Solyc02g078350.2, Solyc10g055700.1, Solyc03g079850.2, Solyc02g079850.2, Solyc11g008360.1, Solyc03g033520.2, Solyc10g076660.1, Solyc02g088770.2, Solyc07g065170.2, Solyc10g079770.1, Solyc04g051610.2, Solyc06g048530.2,
Solyc12g057150.1, Solyc01g068160.2, Solyc08g005570.2, Solyc10g008910.1, Solyc03g005770.1, kdsA, Solyc10g085410.1, Solyc03g005760.1, Solyc02g032800.1, Solyc11g066910.1, Solyc07g062450.2, Solyc03g025940.1, Solyc01g044270.2, Solyc03g082680.2, Solyc10g083990.1, Solyc12g008710.1, Solyc12g044570.1, Solyc09g075120.2, Solyc12g042900.1, Solyc07g066320.2, Solyc02g068500.2, Solyc03g119810.1, Solyc12g087980.1, Solyc05g008420.2, Solyc06g007700.2,
Solyc08g076390.2, Solyc10g080400.1, Solyc08g007330.2, Solyc11g066560.1, Solyc11g068900.1, Solyc11g007680.1, Solyc02g085540.1, Solyc05g050230.2, GGPS, Solyc12g088880.1, Solyc02g083430.1, Solyc01g104520.1, Solyc05g023820.2, Solyc11g012720.1, Solyc12g014400.1, Solyc00g207960.1, Solyc09g082770.2, Solyc01g007100.2, mMDH2, Solyc05g053490.2, Solyc10g031550.1, Solyc10g074590.1, Solyc04g079570.1, Solyc05g007670.2, Dof22,
Solyc12g015700.1, Solyc10g008660.1, Solyc02g021350.2, Solyc03g118500.2, Solyc05g045760.1, Solyc10g084530.1, Solyc07g062750.2, Solyc04g080870.1, Solyc04g010000.2, Solyc12g098850.1, Solyc06g075800.1, Solyc11g013190.1, Solyc10g009130.2, Solyc03g118270.1, Solyc03g111390.2, Solyc12g056340.1, Solyc04g082110.2, Solyc03g032060.1, ats1, Solyc11g008000.1, TOP6A, Solyc11g005550.1, Solyc06g060550.2, Solyc04g009500.2, Solyc04g050910.1,
Solyc06g031680.2, Solyc08g066990.2, Solyc05g006410.2, Solyc01g008280.2, Solyc02g078870.1, Solyc09g074890.1, Solyc08g079590.1, Solyc09g007230.2, Solyc06g052080.2, Solyc02g089070.2, Solyc08g075440.2, CTR1, Solyc10g047350.1, Solyc12g006810.1, Solyc12g096560.1, Solyc10g018350.1, Solyc12g096390.1, Solyc00g056680.1, Solyc11g010450.1, LAT61, Solyc00g021660.1, VP1, Solyc02g067670.2, Solyc06g050250.1, Solyc02g092080.1,
Solyc08g078720.2, Solyc04g072140.2, Solyc10g080890.1, Solyc09g010140.1, ACI13, Solyc03g098110.2, Solyc03g006580.2, Rab1A, Solyc08g077850.1, Solyc03g064040.1, CCR1, Solyc02g085030.2, Solyc01g009030.2, Solyc11g066260.1, Solyc03g111560.2, Solyc03g116110.2, Solyc10g081130.1, Solyc03g113650.2, Solyc11g066110.1, Solyc10g054590.1, Solyc06g060260.2, Solyc06g076960.1, Solyc06g054460.1, Solyc04g050880.1, Solyc11g007320.1,
Solyc12g099770.1, Solyc08g075080.2, Solyc09g009840.1, Solyc11g071950.1, Solyc08g067330.1, Solyc00g009780.1, Solyc12g088720.1, Solyc06g008700.2, Solyc03g071710.1, Solyc03g019700.1, Solyc03g121260.2, Solyc11g051190.1, Solyc04g077130.1, Solyc12g010400.1, Solyc05g005590.2, Solyc03g005350.2, Solyc04g079690.2, Solyc11g063630.1, Solyc05g014490.1, Solyc07g066070.2, Solyc05g005690.1, Solyc07g054810.1, Solyc03g096650.1, Solyc12g089210.1, Solyc10g006490.2,
Solyc12g056410.1, Solyc05g051040.2, Solyc04g077060.2, Solyc10g047200.1, Solyc09g008490.2, Solyc02g093950.2, Solyc09g089940.1, Solyc02g036480.1, Solyc04g009520.2, Solyc07g007840.1, Solyc07g043120.1, Solyc02g092910.2, Solyc08g007320.2, Solyc11g067090.1, Solyc01g009100.2, Solyc05g055300.1, Solyc12g098520.1, Solyc02g090870.1, Solyc11g043180.1, Solyc03g117730.2, Solyc12g005900.1, Solyc00g011560.1, Solyc02g084530.1, Solyc12g005010.1, Solyc08g068820.2,
Solyc06g008350.2, Solyc03g025190.2, Solyc11g045330.1, Solyc06g071720.1, Solyc08g007510.2, Solyc03g118850.2, Solyc04g056320.1, Solyc02g069790.2, Solyc02g093130.1, Solyc12g005050.1, Solyc12g010890.1, Solyc10g074650.1, Solyc12g007020.1, Solyc09g010190.2, Solyc02g062120.2, Solyc02g085580.2, Solyc06g005390.1, Solyc07g064340.2, Solyc02g087720.1, Solyc12g007130.1, nad9, Solyc09g057850.1, Solyc07g063310.2, Solyc09g019970.2, Solyc11g069170.1,
Solyc06g065840.2, Solyc12g099240.1, Solyc07g043040.1, Solyc01g065490.2, Solyc01g007880.2, Solyc03g063080.1, Solyc05g008870.2, Solyc07g064130.1, Solyc06g084530.2, Solyc05g012130.2, Solyc08g007970.2, Solyc01g090670.2, Solyc10g012090.1, Solyc02g093380.1, Solyc04g074040.2, GH3-4, Solyc07g007330.1, Solyc03g116490.1, Solyc01g008190.2, Solyc11g073190.1, Solyc12g057160.1, Solyc11g073270.1, Solyc05g055440.1, Solyc02g082550.2, Solyc08g045770.1,
Solyc02g092380.2, Solyc03g061540.1, Solyc11g008550.1, Solyc02g080610.2, Solyc02g077730.2, Solyc12g010840.1, Solyc06g072280.2, Solyc12g096600.1, Solyc12g096500.1, Solyc04g076890.2, Solyc12g037950.1, Solyc00g009800.1, Solyc00g015730.1, Solyc01g100340.2, Solyc08g075930.2, FKBP43, Solyc09g082960.1, Solyc02g055390.1, Solyc09g083320.1, Solyc03g123520.2, Solyc01g020140.2, Solyc08g074440.2, Solyc06g050570.1, Solyc02g069910.1, Solyc09g091420.2,
Solyc11g013550.1, Solyc01g007710.2, Solyc02g083940.2, Solyc12g094520.1, Solyc03g026020.2, Solyc05g045750.1, Solyc12g089100.1, Solyc10g006410.2, Solyc01g080470.2, Solyc10g081900.1, Solyc06g072240.1, Solyc04g007460.2, Cyp-3, Solyc03g113190.1, Solyc05g006890.1, Solyc03g043910.2, Solyc10g074470.1, Solyc12g009880.1, Solyc01g007800.2, Solyc06g069360.2, Solyc08g065940.2, Solyc10g080000.1, Solyc06g066070.1, Solyc09g059280.1, Solyc06g065020.2,
Solyc08g068220.2, Solyc03g112820.2, Solyc03g033480.2, Solyc03g097550.2, Solyc05g050950.2, RPA32a, Solyc05g054610.1, Solyc03g119120.2, Solyc10g054560.1, Solyc03g120170.1, Solyc01g008020.2, SWI3D, Solyc09g007290.2, Solyc07g055910.2, Solyc10g049850.1, Solyc08g078090.1, Solyc11g008900.1, Solyc05g053130.2
